Pathway: O-Antigen nucleotide sugar biosynthesis - Lactococcus sp. NH2-7C
KEGG pathway lacn00541
Organism: Lactococcus sp. NH2-7C (Prokaryotes > Bacteria > Bacilli > Lactococcus)
Projected from a reference pathway through KEGG orthologs, so not all of it need apply to this organism.
Only part of this genome's gene assignments is listed here.
Class: Metabolism > Glycan biosynthesis and metabolism

dTDP-L-Rha biosynthesis, Glc-1P => dTDP-L-Rha (module M00793, complete in this genome):
Step 1: D-Glucose 1-phosphate => dTDP-glucose. dTTP + D-Glucose 1-phosphate <=> Diphosphate + dTDP-glucose (R02328, EC 2.7.7.24). Catalysed by glucose-1-phosphate thymidylyltransferase: rfbA (QJV49_08295).
Step 2: dTDP-glucose => dTDP-4-oxo-6-deoxy-D-glucose. dTDP-glucose <=> dTDP-4-oxo-6-deoxy-D-glucose + H2O (R06513, EC 4.2.1.46). Catalysed by dTDP-glucose 4,6-dehydratase: rfbB (QJV49_08315).
Step 3: dTDP-4-oxo-6-deoxy-D-glucose => dTDP-4-dehydro-beta-L-rhamnose. Reaction R06514.
Step 4: dTDP-4-dehydro-beta-L-rhamnose => dTDP-L-rhamnose. dTDP-L-rhamnose + NADP+ <=> dTDP-4-dehydro-beta-L-rhamnose + NADPH + H+ (R02777, EC 1.1.1.133). Catalysed by dTDP-4-dehydrorhamnose reductase: rfbD (QJV49_08320).

Further reactions:
  UDP-N-acetyl-alpha-D-glucosamine <=> UDP-N-acetyl-D-mannosamine (R00420, EC 5.1.3.14). Catalysed by UDP-N-acetylglucosamine 2-epimerase (non-hydrolysing): wecB (QJV49_01115).
  D-Glucose 1-phosphate <=> UDP-glucose. UTP + D-Glucose 1-phosphate <=> Diphosphate + UDP-glucose (R00289, EC 2.7.7.9). Catalysed by UTP--glucose-1-phosphate uridylyltransferase: galU (QJV49_01570).
  N-Acetyl-alpha-D-glucosamine 1-phosphate => UDP-N-acetyl-alpha-D-glucosamine. UTP + N-Acetyl-alpha-D-glucosamine 1-phosphate <=> Diphosphate + UDP-N-acetyl-alpha-D-glucosamine (R00416, EC 2.7.7.23). Catalysed by bifunctional UDP-N-acetylglucosamine pyrophosphorylase / glucosamine-1-phosphate N-acetyltransferase: glmU (QJV49_04795).

Modules complete in this genome:
  dTDP-L-Rha biosynthesis, Glc-1P => dTDP-L-Rha (M00793)
